# RNA processing > pre-mRNA splicing > spliceosome assembly and disassembly > RNA helicase activities > RNA helicase (Prp28)

Organism: Utricularia gibba
Source: MapMan bin assignment (PLAZA 5.0)

Genes assigned to this bin (1):
- unitig_8.g3447

Identifier: 16.2.7.1.3
Parent bin: RNA processing > pre-mRNA splicing > spliceosome assembly and disassembly > RNA helicase activities
